Organism: Ohtaekwangia koreensis. Proteins placed by automatic annotation (unreviewed entries).

Member: lipid IVA 3-deoxy-D-manno-octulosonic acid transferase (EC 2.4.99.12). Genes: SAMN05660236_0605 (A0A1T5J0G8)
  lipid IVA (E. coli) + CMP-3-deoxy-beta-D-manno-octulosonate = alpha-Kdo-(2->6)-lipid IVA (E. coli) + CMP + H(+) [RHEA:28066]

Pathway: LPS core biosynthesis (bacterial outer membrane biogenesis) in Ohtaekwangia koreensis.
